Organism: Flagellimonas aquimarina. Proteins placed by automatic annotation (unreviewed entries).

Sub-pathway: quinolinate from L-kynurenine
Step 1 of 3: kynurenine 3-monooxygenase (EC 1.14.13.9). Genes: kmo (DKG77_16000, A0A316KWJ6)
  L-kynurenine + NADPH + O2 + H(+) = 3-hydroxy-L-kynurenine + NADP(+) + H2O [RHEA:20545]
Step 2 of 3: kynureninase (EC 3.7.1.3). Genes: kynU (DKG77_16040, A0A316KV72)
  3-hydroxy-L-kynurenine + H2O = 3-hydroxyanthranilate + L-alanine + H(+) [RHEA:25143]
  L-kynurenine + H2O = anthranilate + L-alanine + H(+) [RHEA:16813]
Step 3 of 3: 3-hydroxyanthranilate 3,4-dioxygenase (EC 1.13.11.6). Genes: nbaC (DKG77_04315, A0A316L0L7)
  3-hydroxyanthranilate + O2 = (2Z,4Z)-2-amino-3-carboxymuconate 6-semialdehyde [RHEA:17953]

Sub-pathway: nicotinate D-ribonucleotide from quinolinate
Step 1 of 1: nicotinate-nucleotide diphosphorylase (carboxylating) (EC 2.4.2.19). Genes: nadC (DKG77_10025, A0A316KWH8)
  nicotinate beta-D-ribonucleotide + CO2 + diphosphate = quinolinate + 5-phospho-alpha-D-ribose 1-diphosphate + 2 H(+) [RHEA:12733]

Sub-pathway: deamido-NAD(+) from nicotinate D-ribonucleotide
Step 1 of 1: nicotinate-nucleotide adenylyltransferase (EC 2.7.7.18). Genes: nadD (DKG77_02245, A0A316KZN9)
  nicotinate beta-D-ribonucleotide + ATP + H(+) = deamido-NAD(+) + diphosphate [RHEA:22860]

Sub-pathway: NAD(+) from deamido-NAD(+) (ammonia route)
Step 1 of 1: NAD(+) synthase (EC 6.3.1.5). Genes: nadE (DKG77_13785, A0A316KW45)
  deamido-NAD(+) + NH4(+) + ATP = AMP + diphosphate + NAD(+) + H(+) [RHEA:21188]

Pathway: NAD(+) biosynthesis (cofactor biosynthesis) in Flagellimonas aquimarina.
